Pathway: Fructose and mannose metabolism - Enterococcus raffinosus
KEGG pathway eraf00051
Organism: Enterococcus raffinosus (Prokaryotes > Bacteria > Bacilli > Enterococcus)
Genes are placed on KEGG's reference pathway by orthology. The organism may not use every step.
Class: Metabolism > Carbohydrate metabolism

Reactions
- D-Fructose 6-phosphate <=> D-Mannose 6-phosphate. D-Mannose 6-phosphate <=> D-Fructose 6-phosphate (R00772, EC 5.3.1.8). Catalysed by mannose-6-phosphate isomerase: J9537_02585, manA (J9537_10745), J9537_15960.
- D-Fructose => D-Fructose 6-phosphate. ATP + D-Fructose <=> ADP + D-Fructose 6-phosphate (R00760, EC 2.7.1.4). Catalysed by fructokinase: J9537_02625, J9537_13390, J9537_18085, J9537_19605.
- D-Fructose 6-phosphate => D-Fructose 1,6-bisphosphate. ATP + D-Fructose 6-phosphate <=> ADP + D-Fructose 1,6-bisphosphate (R00756, EC 2.7.1.11). Catalysed by 6-phosphofructokinase 1: pfkA (J9537_08795).
- D-Fructose 1,6-bisphosphate => D-Fructose 6-phosphate. D-Fructose 1,6-bisphosphate + H2O <=> D-Fructose 6-phosphate + Orthophosphate (R00762, EC 3.1.3.11). Catalysed by fructose-1,6-bisphosphatase III: J9537_04075.
- D-Fructose 1,6-bisphosphate <=> D-Glyceraldehyde 3-phosphate. D-Fructose 1,6-bisphosphate <=> Glycerone phosphate + D-Glyceraldehyde 3-phosphate (R01068, EC 4.1.2.13). Catalysed by fructose-bisphosphate aldolase, class II: J9537_06085, J9537_10625, J9537_11865, J9537_13395, J9537_13400, J9537_16100, J9537_17060.
- D-Glyceraldehyde 3-phosphate <=> Glycerone phosphate (R01015, EC 5.3.1.1). Catalysed by triosephosphate isomerase (TIM): J9537_06055, J9537_18260.
- D-Fructose 1-phosphate <=> Glycerone phosphate + D-Glyceraldehyde (R02568, EC 4.1.2.13). Catalysed by fructose-bisphosphate aldolase, class II: J9537_06085, J9537_10625, J9537_11865, J9537_13395, J9537_13400, J9537_16100, J9537_17060.
- D-Fructose 1-phosphate => D-Fructose 1,6-bisphosphate. ATP + D-Fructose 1-phosphate <=> ADP + D-Fructose 1,6-bisphosphate (R13203, EC 2.7.1.56). Catalysed by 1-phosphofructokinase: pfkB (J9537_08455).
- D-Fructose => D-Fructose 1-phosphate. Protein N(pi)-phospho-L-histidine + D-Fructose <=> Protein histidine + D-Fructose 1-phosphate (R03232, EC 2.7.1.202). Catalysed by fructose PTS system EIIA component: J9537_02605, J9537_04625, J9537_10635, J9537_13415, J9537_14240, J9537_14475, J9537_18670; fructose PTS system EIIB component: J9537_02610, J9537_13410, J9537_14245; fructose PTS system EIIBC or EIIC component: J9537_02615, J9537_02860, J9537_08460, J9537_10630, J9537_13405, J9537_14235, J9537_14480, J9537_18665.
- D-Mannose => D-Mannose 6-phosphate. Protein N(pi)-phospho-L-histidine + D-Mannose <=> Protein histidine + D-Mannose 6-phosphate (R02630, EC 2.7.1.191). Catalysed by mannose PTS system EIIA component: J9537_00095, J9537_02395, J9537_03180, J9537_05675, J9537_17235; mannose PTS system EIIAB component: J9537_11085, J9537_11090; mannose PTS system EIIC component: J9537_02405, J9537_03170, J9537_07045, J9537_11080, J9537_14310, J9537_15970; mannose PTS system EIID component: J9537_02410, J9537_03175, J9537_11075, J9537_14305, J9537_17050.
- L-Rhamnose <=> L-Rhamnulose (R02437, EC 5.3.1.14). Catalysed by L-rhamnose isomerase: rhaA (J9537_12690).
- L-Rhamnulose => L-Rhamnulose 1-phosphate. ATP + L-Rhamnulose <=> ADP + L-Rhamnulose 1-phosphate (R03014, EC 2.7.1.5). Catalysed by rhamnulokinase: rhaB (J9537_12695).
- L-Rhamnulose 1-phosphate => (S)-Lactaldehyde + Glycerone phosphate. L-Rhamnulose 1-phosphate <=> Glycerone phosphate + (S)-Lactaldehyde (R02263, EC 4.1.2.19). Catalysed by rhamnulose-1-phosphate aldolase: rhaD (J9537_00200), rhaD (J9537_12685).
- D-Sorbitol <=> D-Fructose. D-Sorbitol + NAD+ <=> D-Fructose + NADH + H+ (R00875, EC 1.1.1.14). Catalysed by L-iditol 2-dehydrogenase: J9537_00185, J9537_00410, J9537_01745, J9537_17220, J9537_17295, J9537_02870, J9537_17290.
- D-Sorbitol => Sorbitol 6-phosphate. Protein N(pi)-phospho-L-histidine + D-Sorbitol <=> Protein histidine + Sorbitol 6-phosphate (R05820, EC 2.7.1.198). Catalysed by glucitol/sorbitol PTS system EIIA component: J9537_00235, J9537_00275, J9537_10775, J9537_17985; glucitol/sorbitol PTS system EIIB component: J9537_00230, J9537_00270, J9537_17990; glucitol/sorbitol PTS system EIIC component: srlA (J9537_00225), J9537_00265, J9537_17995.
- Sorbitol 6-phosphate <=> Sorbose 1-phosphate. Sorbitol 6-phosphate + NADP+ <=> Sorbose 1-phosphate + NADPH + H+ (R03234, EC 1.1.1.-). Catalysed by L-sorbose 1-phosphate reductase: J9537_13575.
- Sorbitol 6-phosphate <=> D-Fructose 6-phosphate. Sorbitol 6-phosphate + NAD+ <=> D-Fructose 6-phosphate + NADH + H+ (R07133, EC 1.1.1.140). Catalysed by sorbitol-6-phosphate 2-dehydrogenase: J9537_00210, J9537_13600, J9537_17285.
- L-Fuculose 1-phosphate => (S)-Lactaldehyde + Glycerone phosphate. L-Fuculose 1-phosphate <=> Glycerone phosphate + (S)-Lactaldehyde (R02262, EC 4.1.2.17). Catalysed by L-fuculose-phosphate aldolase: J9537_00250, J9537_01715, J9537_15995, J9537_17140.
- D-Allulose 6-phosphate <=> D-Fructose 6-phosphate (R09031, EC 5.1.3.-). Catalysed by D-allulose-6-phosphate 3-epimerase: J9537_14230, J9537_17205.
- L-Sorbose => Sorbose 1-phosphate. Protein N(pi)-phospho-L-histidine + L-Sorbose <=> Protein histidine + Sorbose 1-phosphate (R04076, EC 2.7.1.206). Catalysed by sorbose PTS system EIIA component: J9537_13595; sorbose PTS system EIIB component: J9537_13590; sorbose PTS system EIIC component: J9537_13585; sorbose PTS system EIID component: J9537_13580.
- D-Mannitol 1-phosphate <=> D-Fructose 6-phosphate. D-Mannitol 1-phosphate + NAD+ <=> D-Fructose 6-phosphate + NADH + H+ (R00758, EC 1.1.1.17). Catalysed by mannitol-1-phosphate 5-dehydrogenase: J9537_11050, J9537_20045.
- Mannitol => D-Mannitol 1-phosphate. Protein N(pi)-phospho-L-histidine + Mannitol <=> Protein histidine + D-Mannitol 1-phosphate (R02704, EC 2.7.1.197). Catalysed by mannitol PTS system EIIA component: J9537_11055; mannitol PTS system EIICBA or EIICB component: J9537_11065, J9537_20055.
